Organism: Luteimonas marina. Proteins placed by automatic annotation (unreviewed entries).

Other members. Genes: FQY83_13060 (A0A5C5U1J8)

Pathway: nitrate reduction (assimilation) (nitrogen metabolism) in Luteimonas marina.
